Pentose and glucuronate interconversions - Hydra vulgaris (swiftwater hydra)
KEGG pathway hmg00040
Organism: Hydra vulgaris (swiftwater hydra) (Eukaryotes > Animals > other Eumetazoa > Cnidarians)
The steps and any description are KEGG's general ones. This genome's genes are matched to them by orthology.
Class: Metabolism > Carbohydrate metabolism

[Glucuronate pathway (uronate pathway) (module M00014, partly present)]
1) UDP-glucose <=> UDP-glucuronate. UDP-glucose + H2O + 2 NAD+ <=> UDP-glucuronate + 2 NADH + 2 H+ (R00286, EC 1.1.1.22). Catalysed by UDPglucose 6-dehydrogenase: LOC100208824 (100208824).
2) UDP-glucuronate <=> beta-D-Glucuronoside. Reaction R01383. No gene is listed for this step.
3) beta-D-Glucuronoside => D-Glucuronate. H2O + beta-D-Glucuronoside <=> D-Glucuronate + Alcohol (R01478, EC 3.2.1.31). Catalysed by beta-glucuronidase: LOC100200074 (100200074).
4) D-Glucuronate <=> L-Gulonate. L-Gulonate + NADP+ <=> D-Glucuronate + NADPH + H+ (R01481, EC 1.1.1.2). Catalysed by alcohol dehydrogenase (NADP+): LOC100200051 (100200051), LOC100203380 (100203380).
5) L-Gulonate <=> 3-Dehydro-L-gulonate. L-Gulonate + NAD+ <=> 3-Dehydro-L-gulonate + NADH + H+ (R02640, EC 1.1.1.45). Catalysed by L-gulonate 3-dehydrogenase: LOC100202070 (100202070).
6) 3-Dehydro-L-gulonate <=> L-Xylulose. 3-Dehydro-L-gulonate <=> L-Xylulose + CO2 (R01905, EC 4.1.1.34). Catalysed by dehydro-L-gulonate decarboxylase: LOC100205675 (100205675).
7) L-Xylulose <=> Xylitol. Reaction R01904. No gene is listed for this step.
8) Xylitol <=> D-Xylulose. Xylitol + NAD+ <=> D-Xylulose + NADH + H+ (R01896, EC 1.1.1.14). Catalysed by L-iditol 2-dehydrogenase: LOC100215837 (100215837).
9) D-Xylulose <=> D-Xylulose 5-phosphate. ATP + D-Xylulose <=> ADP + D-Xylulose 5-phosphate (R01639, EC 2.7.1.17). Catalysed by xylulokinase: LOC100203317 (100203317).

[Further reactions]
- D-Glucose 1-phosphate => UDP-glucose. UTP + D-Glucose 1-phosphate <=> Diphosphate + UDP-glucose (R00289, EC 2.7.7.9). Catalysed by UTP--glucose-1-phosphate uridylyltransferase: LOC100198937 (100198937).
- D-Xylose => D-Xylonolactone. D-Xylose + NADP+ <=> D-Xylonolactone + NADPH + H+ (R01430, EC 1.1.1.179). Catalysed by dihydrodiol dehydrogenase / D-xylose 1-dehydrogenase (NADP): LOC100207079 (100207079), LOC100210586 (100210586).
- D-Ribulose 5-phosphate <=> D-Xylulose 5-phosphate (R01529, EC 5.1.3.1). Catalysed by ribulose-phosphate 3-epimerase: LOC100197522 (100197522).
- D-Ribitol 5-phosphate <=> CDP-ribitol. CTP + D-Ribitol 5-phosphate <=> Diphosphate + CDP-ribitol (R02921, EC 2.7.7.40). Catalysed by D-ribitol-5-phosphate cytidylyltransferase: LOC100197392 (100197392).
- D-Arabitol <=> D-Xylulose. D-Arabitol + NADP+ <=> D-Xylulose + NADPH + H+ (R07143, EC 1.1.1.287). Catalysed by D-arabinitol dehydrogenase (NADP+): LOC100204180 (100204180).
- D-Arabitol <=> D-Ribulose. D-Arabitol + NADP+ <=> D-Ribulose + NADPH + H+ (R07144, EC 1.1.1.287). Catalysed by D-arabinitol dehydrogenase (NADP+): LOC100204180.
